# Coenzyme metabolism > phylloquinone biosynthesis > salvage phytyl-diphosphate biosynthesis > phytyl-phosphate kinase (VTE6)

Organism: Zostera marina
Source: MapMan bin assignment (PLAZA 5.0)

Genes assigned to this bin (1):
- Zosma05g00190

Identifier: 7.14.1.1
Parent bin: Coenzyme metabolism > phylloquinone biosynthesis > salvage phytyl-diphosphate biosynthesis
